Organism: Pseudomonas brassicae. Proteins placed by automatic annotation (unreviewed entries).

Sub-pathway: protein N(6)-(lipoyl)lysine from octanoyl-[acyl-carrier-protein]
Step 1 of 2: lipoyl(octanoyl) transferase (EC 2.3.1.181). Genes: lipB (G3436_06000, A0A6B3NVU2)
  octanoyl-[ACP] + L-lysyl-[protein] = N(6)-octanoyl-L-lysyl-[protein] + holo-[ACP] + H(+) [RHEA:17665]
Step 2 of 2: lipoyl synthase (EC 2.8.1.8). Genes: lipA (G3436_06005, A0A6B3NJW8)
  [[Fe-S] cluster scaffold protein carrying a second [4Fe-4S](2+) cluster] + N(6)-octanoyl-L-lysyl-[protein] + 2 oxidized [2Fe-2S]-[ferredoxin] + 2 S-adenosyl-L-methionine + 4 H(+) = [[Fe-S] cluster scaffold protein] + N(6)-[(R)-dihydrolipoyl]-L-lysyl-[protein] + 4 Fe(3+) + 2 hydrogen sulfide + 2 5'-deoxyadenosine + 2 L-methionine + 2 reduced [2Fe-2S]-[ferredoxin] [RHEA:16585]

Pathway: protein lipoylation via endogenous pathway (protein modification) in Pseudomonas brassicae.
